RNA processing > mRNA silencing > miRNA pathway > DCL1-HYL1 miRNA biogenesis complex > endoribonuclease component DCL1
Trifolium pratense, MapMan bin assignment (PLAZA 5.0)

Identifier: 16.9.2.1.1
Parent bin: RNA processing > mRNA silencing > miRNA pathway > DCL1-HYL1 miRNA biogenesis complex

Genes assigned to this bin (1):
- TPR.G4795
